# External stimuli response > carbon dioxide

Organism: Panicum hallii
Source: MapMan bin assignment (PLAZA 5.0)

External stimuli response > carbon dioxide > sensing and signalling (5):
Pahal.3G169200, Pahal.4G074000, Pahal.5G230600, Pahal.9G003100, Pahal.9G166800

Identifier: 26.2
Parent bin: External stimuli response
Child terms with annotated genes: External stimuli response > carbon dioxide > sensing and signalling (5)
